Organism: Rattus norvegicus
EC: 3.5.1.12

## Function
Catalytic release of biotin from biocytin, the product of biotin-dependent carboxylases degradation.

## Reactions catalysed
Pantetheine + Water => Pantothenic acid + Cysteamine

Enzyme or complex: Pantetheinase (Biotinidase, Btd, UniProt Q5FVF9)